# Redox homeostasis > thiol-based redox regulation > methionine sulfoxide reductase activities > methionine R-enantiomer sulfoxide reductase (MsrB)

Organism: Lotus japonicus
Source: MapMan bin assignment (MapMan store resource 543)

Genes assigned to this bin (3):
- lotjagi4g1v0042500
- lotjagi3g1v0038500
- lotjagi6g1v0302700

Identifier: 10.4.4.2
Parent bin: Redox homeostasis > thiol-based redox regulation > methionine sulfoxide reductase activities
